Pathway: Biosynthesis of unsaturated fatty acids - Altererythrobacter sp. B11
KEGG pathway alb01040
Organism: Altererythrobacter sp. B11 (Prokaryotes > Bacteria > Alphaproteobacteria > Altererythrobacter)
Derived from the reference map by orthology, which does not show that the pathway is active here.
Class: Metabolism > Lipid metabolism

Reactions:
- Palmitoyl-CoA => Hexadecanoic acid. Palmitoyl-CoA + H2O <=> CoA + Hexadecanoic acid (R01274, EC 3.1.2.2, 3.1.2.20, 3.1.2.-). Catalysed by acyl-CoA thioesterase I: AEB_P3214; acyl-CoA thioesterase II: AEB_P2926; acyl-CoA thioesterase: AEB_P2255.
